# Propanoate metabolism - Cereibacter azotoformans
KEGG pathway cazt00640
Organism: Cereibacter azotoformans (Prokaryotes > Bacteria > Alphaproteobacteria > Cereibacter)
Derived from the reference map by orthology, which does not show that the pathway is active here.
Class: Metabolism > Carbohydrate metabolism

## Propanoyl-CoA metabolism, propanoyl-CoA => succinyl-CoA (module M00741, complete in this genome)
1) Propanoyl-CoA => (S)-Methylmalonyl-CoA. ATP + Propanoyl-CoA + HCO3- <=> ADP + Orthophosphate + (S)-Methylmalonyl-CoA (R01859, EC 6.4.1.3). Catalysed by propionyl-CoA carboxylase alpha subunit: LV780_10430; propionyl-CoA carboxylase beta subunit: LV780_10450.
2) (S)-Methylmalonyl-CoA <=> (R)-Methylmalonyl-CoA. (R)-Methylmalonyl-CoA <=> (S)-Methylmalonyl-CoA (R02765, EC 5.1.99.1). Catalysed by methylmalonyl-CoA/ethylmalonyl-CoA epimerase: mce (LV780_01630).
3) (R)-Methylmalonyl-CoA <=> Succinyl-CoA (R00833, EC 5.4.99.2). Catalysed by methylmalonyl-CoA mutase: scpA (LV780_10420).

## Further reactions
- Propenoyl-CoA <=> 3-Hydroxypropionyl-CoA. 3-Hydroxypropionyl-CoA <=> Propenoyl-CoA + H2O (R03045, EC 4.2.1.17). Catalysed by 3-hydroxyacyl-CoA dehydrogenase / enoyl-CoA hydratase / 3-hydroxybutyryl-CoA epimerase: LV780_10400.
- 3-Oxopropanoate => Acetyl-CoA. 3-Oxopropanoate + CoA + NAD+ <=> Acetyl-CoA + CO2 + NADH + H+ (R00705, EC 1.2.1.18, 1.2.1.27). Catalysed by malonate-semialdehyde dehydrogenase (acetylating) / methylmalonate-semialdehyde dehydrogenase: LV780_06260.
- 3-Oxopropanoate => Acetyl-CoA. 3-Oxopropanoate + CoA + NADP+ <=> Acetyl-CoA + CO2 + NADPH + H+ (R00706, EC 1.2.1.18). Catalysed by malonate-semialdehyde dehydrogenase (acetylating) / methylmalonate-semialdehyde dehydrogenase: LV780_06260.
- Propanoyl-CoA <=> Propionyladenylate. Propionyladenylate + CoA <=> AMP + Propanoyl-CoA (R00926, EC 6.2.1.1, 6.2.1.17). Catalysed by acetyl-CoA synthetase: acs (LV780_02245), acs (LV780_16660); propionyl-CoA synthetase: LV780_01175.
- Propionyladenylate <=> Propanoate. ATP + Propanoate <=> Diphosphate + Propionyladenylate (R01354, EC 6.2.1.1, 6.2.1.17). Catalysed by acetyl-CoA synthetase: acs; propionyl-CoA synthetase: LV780_01175.
- Propanoyl phosphate <=> Propanoyl-CoA. Propanoyl-CoA + Orthophosphate <=> Propanoyl phosphate + CoA (R00921, EC 2.3.1.8). Catalysed by phosphate acetyltransferase: LV780_14575.
- Thiamin diphosphate + 2-Oxobutanoate => 2-(alpha-Hydroxypropyl)thiamine diphosphate. 2-Oxobutanoate + Thiamin diphosphate <=> 2-(alpha-Hydroxypropyl)thiamine diphosphate + CO2 (R10996, EC 1.2.4.4). Catalysed by 2-oxoisovalerate dehydrogenase E1 component: LV780_14405.
- 2-(alpha-Hydroxypropyl)thiamine diphosphate + Enzyme N6-(lipoyl)lysine <=> Enzyme N6-(S-propyldihydrolipoyl)lysine + Thiamin diphosphate (R10997, EC 1.2.4.4). Catalysed by 2-oxoisovalerate dehydrogenase E1 component: LV780_14405.
- Enzyme N6-(dihydrolipoyl)lysine => Enzyme N6-(lipoyl)lysine. Enzyme N6-(dihydrolipoyl)lysine + NAD+ <=> Enzyme N6-(lipoyl)lysine + NADH + H+ (R07618, EC 1.8.1.4). Catalysed by dihydrolipoyl dehydrogenase: lpdA (LV780_00375), lpdA (LV780_08110).
- Propanoate <=> Propanoyl-CoA. Acetyl-CoA + Propanoate <=> Acetate + Propanoyl-CoA (R00928, EC 2.8.3.1). Catalysed by propionate CoA-transferase: LV780_07030, LV780_06960.
- Propanoate <=> Propanoyl phosphate. ATP + Propanoate <=> ADP + Propanoyl phosphate (R01353, EC 2.7.2.1). Catalysed by acetate kinase: LV780_14580.
- Propenoyl-CoA => Propanoyl-CoA. Propanoyl-CoA + NADP+ <=> Propenoyl-CoA + NADPH + H+ (R00919, EC 1.3.1.-). Catalysed by acrylyl-CoA reductase (NADPH): LV780_07185.
- Acetyl-CoA => Malonyl-CoA. ATP + Acetyl-CoA + HCO3- <=> ADP + Orthophosphate + Malonyl-CoA (R00742, EC 6.4.1.2). Catalysed by acetyl-CoA carboxylase, biotin carboxylase subunit: accC (LV780_06505); acetyl-CoA carboxylase carboxyl transferase subunit alpha: LV780_11340; acetyl-CoA carboxylase carboxyl transferase subunit beta: accD (LV780_12940); acetyl-CoA carboxylase biotin carboxyl carrier protein: accB (LV780_06510).
- Malonyl-CoA => Acetyl-CoA. Malonyl-CoA <=> Acetyl-CoA + CO2 (R00233, EC 4.1.1.9). Catalysed by malonyl-CoA decarboxylase: LV780_17920.
- (S)-Methylmalonate semialdehyde => Propanoyl-CoA. (S)-Methylmalonate semialdehyde + CoA + NAD+ <=> Propanoyl-CoA + CO2 + NADH + H+ (R00935, EC 1.2.1.27). Catalysed by malonate-semialdehyde dehydrogenase (acetylating) / methylmalonate-semialdehyde dehydrogenase: LV780_06260.
- Succinate <=> Succinyl-CoA. ATP + Succinate + CoA <=> ADP + Orthophosphate + Succinyl-CoA (R00405, EC 6.2.1.5). Catalysed by succinyl-CoA synthetase alpha subunit: sucD (LV780_00395); succinyl-CoA synthetase beta subunit: sucC (LV780_00400).
- (S)-Lactate <=> Lactoyl-CoA. Lactoyl-CoA + Propanoate <=> (S)-Lactate + Propanoyl-CoA (R01449, EC 2.8.3.1). Catalysed by propionate CoA-transferase: LV780_07030, LV780_06960.

## Modules complete in this genome
- Propanoyl-CoA metabolism, propanoyl-CoA => succinyl-CoA (M00741)
